FMN biosynthesis in Frigoriglobus tundricola

Class: Cofactor biosynthesis. Proteins placed by automatic annotation (unreviewed entries).

Sub-pathway: FMN from riboflavin (ATP route)
Step 1 of 1: riboflavin kinase (EC 2.7.1.26); FAD synthase (EC 2.7.7.2). Genes: FTUN_5420 (A0A6M5YWF9)
  riboflavin + ATP = FMN + ADP + H(+) [RHEA:14357]
  FMN + ATP + H(+) = FAD + diphosphate [RHEA:17237]
